Organism: Psychrobacillus lasiicapitis. Proteins placed by automatic annotation (unreviewed entries).

Sub-pathway: spermidine from putrescine
Step 1 of 1: spermidine synthase (EC 2.5.1.16). Genes: speE (FG382_05945, A0A544TC18)
  S-adenosyl 3-(methylsulfanyl)propylamine + putrescine = S-methyl-5'-thioadenosine + spermidine + H(+) [RHEA:12721]

Pathway: spermidine biosynthesis (amine and polyamine biosynthesis) in Psychrobacillus lasiicapitis.
